AGORA2 Turicibacter sanguinis ERR1022280: Methionine and cysteine metabolism
Organism: Turicibacter sanguinis ERR1022280
8 reactions and 9 genes.

reaction | equation | compartment | EC | gene rule | PMID
S-adenosylhomocysteine nucleosidase reversible | S-Adenosyl-L-homocysteine + H2O ⇌ Adenine + S-Ribosyl-L-homocysteine | cytosol | 3.2.2.9 | (ERR1022280.contigs.RAST.CDS.1557 or ERR1022280.contigs.RAST.CDS.751) and (ERR1022280.contigs.RAST.CDS.751 or ERR1022280.contigs.RAST.CDS.1557) | -
S-ribosylhomocysteine cleavage enzyme | S-Ribosyl-L-homocysteine → 4,5-dihydroxy-2,3-pentanedione + L-homocysteine | cytosol | 4.4.1.21 | ERR1022280.contigs.RAST.CDS.2245 | -
L-methionine-S-oxide reductase, reversible | L-Methionine Sulfoxide + Reduced thioredoxin ⇌ H2O + L-methionine + Oxidized thioredoxin | cytosol | 1.8.4.13, 1.8.4.14 | ERR1022280.contigs.RAST.CDS.2816 | -
Methionine Adenosyltransferase | ATP + H2O + L-methionine → S-Adenosyl-L-methionine + phosphate + Diphosphate | cytosol | 2.5.1.6 | ERR1022280.contigs.RAST.CDS.954 or ERR1022280.contigs.RAST.CDS.1119 | -
cysteine synthase (Thiosulfate) | O-Acetyl-L-serine + Reduced thioredoxin + thiosulfate(2-) ⇌ Acetate + L-cysteine + H+ + Sulfite + Oxidized thioredoxin | cytosol | 2.5.1.47 | ERR1022280.contigs.RAST.CDS.2325 | -
Serine acetyltransferase (EC 2.3.1.30) | Acetyl-CoA + L-serine → O-Acetyl-L-serine + CoA | cytosol | 2.3.1.30 | ERR1022280.contigs.RAST.CDS.763 | -
cysteine synthase | O-Acetyl-L-serine + Hydrogen sulfide → Acetate + L-cysteine + H+ | cytosol | 2.5.1.47 | ERR1022280.contigs.RAST.CDS.2325 | -
L-Serine Ammonia-Lyase Ec:4.3.1.17 | L-serine → Ammonium + Pyruvate | cytosol | 4.3.1.17 | ERR1022280.contigs.RAST.CDS.2239 and ERR1022280.contigs.RAST.CDS.2239 | -